Organism: Elaeis guineensis
Source: PlantRegMap
Method: promoter scan with the factor's binding motif, no further support

Genes with the motif in their promoter (992):
LOC105045047, LOC105041550, LOC105035492, LOC105048233, LOC105053846, LOC105049344, LOC105044242, LOC105050776, LOC105038072, LOC105045963, LOC105046717, LOC105033629, LOC105040681, LOC105047544, LOC105043443, LOC105034687, LOC105058460, LOC105058192, LOC105047232, LOC105033016, LOC105042098, LOC105042333, LOC105057710, LOC105055541, LOC105049906,
LOC105053698, LOC105060880, LOC105036130, LOC105059178, LOC105044400, LOC105058402, LOC105060273, LOC105056471, LOC105050162, LOC105053040, LOC105055521, LOC105032151, LOC105034105, LOC105048837, LOC105056974, LOC105048527, LOC105058781, LOC105044366, LOC105042195, LOC105059571, LOC105038713, LOC105050484, LOC105057588, LOC105037456, LOC105056145,
LOC105061287, LOC105037254, LOC105038806, LOC105058439, LOC105041728, LOC105052302, LOC105050201, LOC105037950, LOC105060079, LOC105041359, LOC105040944, LOC105056886, LOC105052379, LOC105055785, LOC105059189, LOC105047038, LOC105059452, LOC105058340, LOC105053280, LOC105052946, LOC105045839, LOC105032597, LOC105056914, LOC105039175, LOC105057547,
LOC105041529, LOC105038415, LOC105040520, LOC105059130, LOC105045252, LOC105053162, LOC105037809, LOC105046363, LOC105057575, LOC105041902, LOC105045574, LOC105056822, LOC105045817, LOC105039575, LOC105054286, LOC105055562, LOC105045311, LOC105038173, LOC105049333, LOC105053757, LOC105051733, LOC105040492, LOC105039325, LOC105053407, LOC105042257,
LOC105057541, LOC105051562, LOC105032247, LOC105050152, LOC105053623, LOC105056257, LOC105053495, LOC105038561, LOC105050010, LOC105036079, LOC105035912, LOC105045709, LOC105032449, LOC105048207, LOC105032010, LOC105049568, LOC105050490, LOC105060448, LOC105044682, LOC105055259, LOC105051189, LOC105046511, LOC105035164, LOC105048989, LOC105039361,
LOC105051324, LOC105041863, LOC105041633, LOC105047569, LOC105045049, LOC105056716, LOC105040776, LOC105042670, LOC105041391, LOC105034669, LOC105045519, LOC105033840, LOC105059520, LOC105047660, LOC105041489, LOC105055042, LOC105052102, LOC105033522, LOC105051400, LOC105051341, LOC105060812, LOC105038833, LOC105060547, LOC105056002, LOC105054838,
LOC105061299, LOC105047303, LOC105043842, LOC105037221, LOC105047152, LOC105045925, LOC105060017, LOC105055298, LOC105058769, LOC105034813, LOC105043909, LOC105051274, LOC105055554, LOC105040211, LOC105034775, LOC105047926, LOC105041160, LOC105057271, LOC105060058, LOC105052620, LOC105041641, LOC105044993, LOC105033255, LOC105038323, LOC105051816,
LOC105055669, LOC105038310, LOC105035055, LOC105059900, LOC105047885, LOC105052771, LOC105046686, LOC105033008, LOC105035781, LOC105038174, LOC105034084, LOC105054852, LOC105046599, LOC105039691, LOC105049020, LOC105047290, LOC105060864, LOC105047645, LOC105051971, LOC105050572, LOC105049425, LOC105059031, LOC105049725, LOC105040368, LOC105049049,
LOC105058345, LOC105032270, LOC105058577, LOC105060754, LOC105048320, LOC105048334, LOC105034834, LOC105035282, LOC105046108, LOC105058112, LOC105052699, LOC105040777, LOC105055693, LOC105038044, LOC105040745, LOC105043098, LOC105049220, LOC105050356, LOC105033838, LOC105046301, LOC105038263, LOC105041230, LOC105044523, LOC105052426, LOC105039969,
LOC105060831, LOC105033837, LOC105059552, LOC105050657, LOC105040945, LOC105040995, LOC105047692, LOC105060305, LOC105041983, LOC105051814, LOC105034509, LOC105057171, LOC105056989, LOC105039347, LOC105045390, LOC105050538, LOC105055276, LOC105048483, LOC105033169, LOC105053073, LOC105042663, LOC105048954, LOC105040490, LOC105041765, LOC105042538,
LOC105033020, LOC105046360, LOC105049284, LOC105044923, LOC105053832, LOC105038748, LOC105046424, LOC105060560, LOC105059752, LOC105054190, LOC105046361, LOC105049385, LOC105051961, LOC105050036, LOC105045704, LOC105032140, LOC105033482, LOC105037680, LOC105044072, LOC105058253, LOC105060505, LOC105050384, LOC105057160, LOC105052685, LOC105058859,
LOC105050937, LOC105048025, LOC105050695, LOC105056849, LOC105048618, LOC105049973, LOC105057407, LOC105040536, LOC105039186, LOC105037756, LOC105038328, LOC105048015, LOC105044216, LOC105047477, LOC105035304, LOC105061079, LOC105059467, LOC105052313, LOC105044595, LOC105053631, LOC105044240, LOC105035264, LOC105051688, LOC105043661, LOC105044373,
LOC105048235, LOC105034334, LOC105038512, LOC105061453, LOC105060519, LOC105041830, LOC105050697, LOC105035092, LOC105043927, LOC105050498, LOC105055580, LOC105040888, LOC105048652, LOC105053188, LOC105043078, LOC105038986, LOC105043410, LOC105057007, LOC105042285, LOC105045696, LOC105040387, LOC105049140, LOC105058845, LOC105036879, LOC105035284,
LOC105040808, LOC105045069, LOC105055804, LOC105059676, LOC105056444, LOC105041261, LOC105036995, LOC105053706, LOC105033509, LOC105044121, LOC105041381, LOC105044142, LOC105047265, LOC105057983, LOC105035907, LOC105033382, LOC105042201, LOC105050316, LOC105051567, LOC105039592, LOC105032293, LOC105060476, LOC105035467, LOC105046622, LOC105032696,
LOC105047440, LOC105035771, LOC105058317, LOC105048555, LOC105036954, LOC105049043, LOC105058168, LOC105040544, LOC105049045, LOC105055073, LOC105057013, LOC105040445, LOC105057798, LOC105053204, LOC105046434, LOC105061046, LOC105041086, LOC105038150, LOC105034093, LOC105044998, LOC105047907, LOC105050581, LOC105047953, LOC105055431, LOC105034900,
LOC105050478, LOC105048371, LOC105057371, LOC105058515, LOC105051152, LOC105032057, LOC105059681, LOC105032983, LOC105058650, LOC105053494, LOC105058111, LOC105046016, LOC105042267, LOC105048846, LOC105046940, LOC105032317, LOC105050806, LOC105047160, LOC105039690, LOC105048459, LOC105041166, LOC105038355, LOC105043847, LOC105054557, LOC105032202,
LOC105048130, LOC105040302, LOC105044141, LOC105058991, LOC105050714, LOC105038644, LOC105060919, LOC105051807, LOC105041656, LOC105060347, LOC105032164, LOC105045269, LOC105058870, LOC105041808, LOC105048274, LOC105044078, LOC105054415, LOC105034139, LOC105047207, LOC105058245, LOC105034612, LOC105038547, LOC105034518, LOC105059152, LOC105060589,
LOC105041071, LOC105052064, LOC105055497, LOC105045776, LOC105034171, LOC105054759, LOC105053353, LOC105036671, LOC105035572, LOC105032595, LOC105032859, LOC105032032, LOC105053061, LOC105049442, LOC105047589, LOC105050625, LOC105050142, LOC105035139, LOC105054905, LOC105044436, LOC105061301, LOC105046073, LOC105056557, LOC105058197, LOC105036864,
LOC105033702, LOC105047050, LOC105060392, LOC105043662, LOC105041283, LOC105047749, LOC105037717, LOC105059062, LOC105041011, LOC105037628, LOC105044453, LOC105046436, LOC105044791, LOC105035824, LOC105032041, LOC105051279, LOC105035881, LOC105039922, LOC105054927, LOC105037330, LOC105048386, LOC105049933, LOC105055280, LOC105053896, LOC105057394,
LOC105050418, LOC105038422, LOC105057706, LOC105048125, LOC105045029, LOC105060171, LOC105047424, LOC105041473, LOC105059538, LOC105057080, LOC105048647, LOC105047494, LOC105032015, LOC105052438, LOC105042039, LOC105039187, LOC105049926, LOC105042792, LOC105053099, LOC105042750, LOC105039332, LOC105050426, LOC105045322, LOC105054982, LOC105058077,
LOC105032707, LOC105044968, LOC105053083, LOC105055291, LOC105059236, LOC105061401, LOC105043308, LOC105032024, LOC105044664, LOC105054512, LOC105044742, LOC105048969, LOC105058490, LOC105047004, LOC105061290, LOC105055626, LOC105051924, LOC105044939, LOC105055348, LOC105058867, LOC105032927, LOC105058251, LOC105060335, LOC105034115, LOC105049387,
LOC105053861, LOC105042436, LOC105056555, LOC105040151, LOC105050812, LOC105051322, LOC105061039, LOC105037930, LOC105050065, LOC105032456, LOC105035073, LOC105057647, LOC105035148, LOC105048637, LOC105061087, LOC105047332, LOC105055590, LOC105039463, LOC105047625, LOC105047984, LOC105034707, LOC105042323, LOC105033786, LOC105049720, LOC105034336,
LOC105032225, LOC105047886, LOC105042366, LOC105032432, LOC105050267, LOC105059042, LOC105059443, LOC105053309, LOC105058361, LOC105036002, LOC105038090, LOC105043618, LOC105047945, LOC105061230, LOC105040041, LOC105045321, LOC105040424, LOC105032505, LOC105050994, LOC105041419, LOC105035312, LOC105048693, LOC105052750, LOC105044521, LOC105058754,
LOC105044854, LOC105046391, LOC105046857, LOC105043439, LOC105038826, LOC105046661, LOC105055914, LOC105050771, LOC105048126, LOC105045138, LOC105041085, LOC105045014, LOC105060617, LOC105054149, LOC105041362, LOC105057331, LOC105058794, LOC105045468, LOC105059624, LOC105046435, LOC105035683, LOC105036673, LOC105053305, LOC105032760, LOC105037302,
LOC105040917, LOC105049292, LOC105050223, LOC105042496, LOC105057324, LOC105057104, LOC105059254, LOC105044291, LOC105046700, LOC105052143, LOC105036415, LOC105050160, LOC105053826, LOC105034294, LOC105052673, LOC105037047, LOC105041330, LOC105044646, LOC105040514, LOC105041623, LOC105033673, LOC105056437, LOC105048706, LOC105036710, LOC105037901,
LOC105061338, LOC105033164, LOC105045959, LOC105054540, LOC105057780, LOC105056158, LOC105032176, LOC105041250, LOC105037943, LOC105045095, LOC105058407, LOC105041121, LOC105042908, LOC105034081, LOC105059070, LOC105061383, LOC105039255, LOC105052954, LOC105035662, LOC105043473, LOC105035802, LOC105043987, LOC105044439, LOC105033166, LOC105054613,
LOC105042889, LOC105059148, LOC105050233, LOC105033061, LOC105042148, LOC105043685, LOC105047555, LOC105040895, LOC105060302, LOC105034111, LOC105053522, LOC105038404, LOC105038316, LOC105038255, LOC105059672, LOC105033669, LOC105044729, LOC105035449, LOC105053110, LOC105031986, LOC105039415, LOC105052257, LOC105050370, LOC105044162, LOC105034530,
LOC105047778, LOC105052950, LOC105043472, LOC105047329, LOC105048624, LOC105050452, LOC105051042, LOC105057442, LOC105052556, LOC105044478, LOC105039249, LOC105041555, LOC105060633, LOC105058640, LOC105060707, LOC105034694, LOC105054928, LOC105047538, LOC105038271, LOC105053612, LOC105041256, LOC105034533, LOC105040866, LOC105037264, LOC105033717,
LOC105032932, LOC105048981, LOC105034433, LOC105047389, LOC105046425, LOC105059311, LOC105042581, LOC105052815, LOC105051850, LOC105045964, LOC105049516, LOC105051751, LOC105037313, LOC105047747, LOC105049072, LOC105047288, LOC105057068, LOC105037059, LOC105055050, LOC105043058, LOC105057519, LOC105060431, LOC105046029, LOC105058142, LOC105033515,
LOC105053974, LOC105054169, LOC105052949, LOC105059646, LOC105041412, LOC105037096, LOC105050928, LOC105038497, LOC105059052, LOC105060301, LOC105039970, LOC105061209, LOC105035775, LOC105047338, LOC105040892, LOC105051539, LOC105053011, LOC105057896, LOC105056125, LOC105058997, LOC105033369, LOC105038943, LOC105038208, LOC105053777, LOC105047448,
LOC105041953, LOC105055417, LOC105042269, LOC105039465, LOC105043673, LOC105036431, LOC105058562, LOC105045841, LOC105055445, LOC105059651, LOC105036760, LOC105045502, LOC105061076, LOC105052069, LOC105044585, LOC105056482, LOC105039185, LOC105037272, LOC105055394, LOC105038777, LOC105043284, LOC105043071, LOC105047743, LOC105033466, LOC105056098,
LOC105049971, LOC105039687, LOC105032648, LOC105048102, LOC105052066, LOC105041104, LOC105034303, LOC105055773, LOC105055101, LOC105043272, LOC105057514, LOC105045784, LOC105053459, LOC105043319, LOC105053054, LOC105046524, LOC105058780, LOC105059227, LOC105032484, LOC105048590, LOC105052270, LOC105055944, LOC105044053, LOC105057033, LOC105042012,
LOC105049694, LOC105040451, LOC105044740, LOC105056551, LOC105038791, LOC105035104, LOC105046893, LOC105032962, LOC105033660, LOC105051735, LOC105037431, LOC105050157, LOC105044447, LOC105034901, LOC105059171, LOC105056901, LOC105038440, LOC105052784, LOC105056970, LOC105059288, LOC105045944, LOC105047606, LOC105053267, LOC105042722, LOC105040466,
LOC105038234, LOC105041678, LOC105039556, LOC105057689, LOC105043503, LOC105044638, LOC105044990, LOC105047758, LOC105053853, LOC105059373, LOC105049567, LOC105036994, LOC105057168, LOC105055043, LOC105058124, LOC105035552, LOC105043601, LOC105034151, LOC105055256, LOC105056467, LOC105052055, LOC105052535, LOC105041665, LOC105040737, LOC105034182,
LOC105054932, LOC105052070, LOC105038800, LOC105050008, LOC105058894, LOC105034140, LOC105054532, LOC105053776, LOC105056043, LOC105033155, LOC105058186, LOC105036520, LOC105054121, LOC105060497, LOC105053606, LOC105055143, LOC105045462, LOC105050115, LOC105049478, LOC105046581, LOC105035602, LOC105059887, LOC105058212, LOC105055070, LOC105045530,
LOC105054585, LOC105037368, LOC105047251, LOC105057048, LOC105039003, LOC105060201, LOC105033703, LOC105059251, LOC105034046, LOC105034235, LOC105040649, LOC105044645, LOC105055874, LOC105043623, LOC105032414, LOC105056242, LOC105036172, LOC105044870, LOC105055648, LOC105051745, LOC105052179, LOC105040312, LOC105051044, LOC105054006, LOC105058752,
LOC105057263, LOC105059513, LOC105038752, LOC105061478, LOC105053160, LOC105032477, LOC105046935, LOC105054539, LOC105045628, LOC105049670, LOC105033561, LOC105039095, LOC105053116, LOC105050854, LOC105054730, LOC105050977, LOC105052987, LOC105048137, LOC105058734, LOC105046007, LOC105053877, LOC105032735, LOC105057062, LOC105053355, LOC105034469,
LOC105045994, LOC105061486, LOC105045923, LOC105045183, LOC105060671, LOC105043398, LOC105035102, LOC105046575, LOC105039703, LOC105045324, LOC105037622, LOC105048575, LOC105036993, LOC105041828, LOC105046850, LOC105039125, LOC105049184, LOC105051031, LOC105039689, LOC105047534, LOC105058834, LOC105041860, LOC105050161, LOC105043811, LOC105050712,
LOC105053393, LOC105052991, LOC105042087, LOC105047420, LOC105038230, LOC105034364, LOC105042007, LOC105032334, LOC105038241, LOC105060549, LOC105041120, LOC105046830, LOC105039659, LOC105034198, LOC105054402, LOC105035834, LOC105043239, LOC105040753, LOC105050044, LOC105054821, LOC105046730, LOC105055714, LOC105059463, LOC105058887, LOC105038521,
LOC105050996, LOC105051946, LOC105061137, LOC105044514, LOC105046848, LOC105048501, LOC105042207, LOC105034095, LOC105053283, LOC105038120, LOC105046607, LOC105039770, LOC105039013, LOC105044403, LOC105057788, LOC105040873, LOC105051186

Regulon: LOC105046565 targets
Product: bZIP transcription factor RISBZ2
